One subsystem of EMBL GEMs Legionella hackeliae ATCC 35250, a genome-scale metabolic model of Legionella hackeliae ATCC 35250: 13 reactions and 9 genes.
The model file names no subsystems; reactions are grouped by the subsystem or pathway that their identifiers have in BiGG, VMH, KEGG or MetaCyc, so a group may be only a fragment of its pathway.

reaction | equation | compartment | EC | gene rule | PMID
N-Acetylneuraminate pyruvate-lyase | N-Acetyl-D-mannosamine + H2O + Phosphoenolpyruvate => N-Acetylneuraminate + Phosphate | cytosol | 2.5.1.56 | WP_045107409.1 | -
Murein D,D-carboxypeptidase (murein5p3p) (periplasm) | H2O + Two linked disacharide pentapeptide and tripeptide murein units (uncrosslinked, middle of chain) => D-Alanine + Two linked disacharide tetrapeptide and tripeptide murein units (uncrosslinked, middle of chain) | periplasm | 3.4.16.4 | WP_045106018.1 or WP_045107599.1 | -
Murein L,D-carboxypeptidase (murein4p3p) (periplasm) | H2O + Two linked disacharide tetrapeptide and tripeptide murein units (uncrosslinked, middle of chain) => D-Alanine + Two linked disacharide tripeptide murein units (uncrosslinked, middle of chain) | periplasm | 3.4.17.13 | - | -
Murein polymerizing transglycosylase | 2 Undecaprenyl-diphospho-N-acetylmuramoyl-(N-acetylglucosamine)-L-ala-D-glu-meso-2,6-diaminopimeloyl-D-ala-D-ala [cytosol] => 2 H+ [cytosol] + 2 Undecaprenyl diphosphate [cytosol] + Two linked disacharide pentapeptide murein units (uncrosslinked, middle of chain) [periplasm] | several | - | WP_011212531.1 or WP_045106031.1 or WP_045106436.1 or (WP_045105379.1 and WP_045106031.1) or (WP_045105379.1 and WP_045106436.1) | -
Murein crosslinking transpeptidase 1A:(A2pm->D-ala) (periplasm) | Two linked disacharide pentapeptide murein units (uncrosslinked, middle of chain) => D-Alanine + Two disacharide linked murein units, pentapeptide crosslinked tetrapeptide (A2pm->D-ala) (middle of chain) | periplasm | - | WP_045106137.1 or WP_045106436.1 or WP_045106453.1 | -
Murein D,D-carboxypeptidase (murein5px4p) (periplasm) | H2O + Two disacharide linked murein units, pentapeptide crosslinked tetrapeptide (A2pm->D-ala) (middle of chain) => D-Alanine + Two disacharide linked murein units, tetrapeptide corsslinked tetrapeptide (A2pm->D-ala) (middle of chain) | periplasm | 3.4.16.4 | WP_045106018.1 or WP_045107599.1 | -
Murein crosslinking transpeptidase 1B:(A2pm->A2pm) (periplasm) | Two linked disacharide pentapeptide murein units (uncrosslinked, middle of chain) => D-Alanyl-D-alanine + Two disacharide linked murein units, pentapeptide corsslinked tripeptide (A2pm->A2pm) (middle of chain) | periplasm | - | WP_045106436.1 | -
Murein D,D-carboxypeptidase (murein5p5p) (periplasm) | H2O + Two linked disacharide pentapeptide murein units (uncrosslinked, middle of chain) => D-Alanine + Two linked disacharide pentapeptide and tetrapeptide murein units (uncrosslinked, middle of chain) | periplasm | 3.4.16.4 | WP_045106018.1 or WP_045107599.1 | -
Murein D,D-carboxypeptidase (murein5p4p) (periplasm) | H2O + Two linked disacharide pentapeptide and tetrapeptide murein units (uncrosslinked, middle of chain) => D-Alanine + Two linked disacharide tetrapeptide murein units (uncrosslinked, middle of chain) | periplasm | 3.4.16.4 | WP_045106018.1 or WP_045107599.1 | -
Murein L,D-carboxypeptidase (murein4p4p) (periplasm) | H2O + Two linked disacharide tetrapeptide murein units (uncrosslinked, middle of chain) => D-Alanine + Two linked disacharide tetrapeptide and tripeptide murein units (uncrosslinked, middle of chain) | periplasm | 3.4.17.13 | - | -
Murein polymerizing transglycosylase 2 (three linked units) | Undecaprenyl-diphospho-N-acetylmuramoyl-(N-acetylglucosamine)-L-ala-D-glu-meso-2,6-diaminopimeloyl-D-ala-D-ala [cytosol] + Two linked disacharide pentapeptide murein units (uncrosslinked, middle of chain) [periplasm] => H+ [cytosol] + Undecaprenyl diphosphate [cytosol] + Three linked disacharide pentapeptide murein units (uncrosslinked, middle of chain) [periplasm] | several | - | WP_045106031.1 or WP_045106436.1 or (WP_045105379.1 and WP_045106031.1) or (WP_045105379.1 and WP_045106436.1) | -
Murein crosslinking transpeptidase 1A:(A2pm->D-ala) (periplasm) | Three linked disacharide pentapeptide murein units (uncrosslinked, middle of chain) => 2 D-Alanine + Three disacharide linked murein units (pentapeptide crosslinked tetrapeptide (A2pm->D-ala) tetrapeptide corsslinked tetrapeptide (A2pm->D-ala)) (middle of chain) | periplasm | - | WP_045106137.1 or WP_045106436.1 or WP_045106453.1 | -
Murein D,D-carboxypeptidase (murein5px4px4p) (periplasm) | H2O + Three disacharide linked murein units (pentapeptide crosslinked tetrapeptide (A2pm->D-ala) tetrapeptide corsslinked tetrapeptide (A2pm->D-ala)) (middle of chain) => D-Alanine + Three disacharide linked murein units (tetrapeptide crosslinked tetrapeptide (A2pm->D-ala) & tetrapeptide corsslinked tetrapeptide (A2pm->D-ala)) (middle of chain) | periplasm | 3.4.16.4 | WP_045106018.1 or WP_045107599.1 | -

Genes: WP_045107409.1, WP_045106137.1, WP_045106436.1, WP_045106453.1, WP_045106018.1, WP_045107599.1, WP_011212531.1, WP_045106031.1, WP_045105379.1

Subsystem: Murein Biosynthesis